Ether lipid metabolism - Kosakonia radicincitans
KEGG pathway krd00565
Organism: Kosakonia radicincitans (Prokaryotes > Bacteria > Enterobacteria > Kosakonia)
The steps and any description are KEGG's general ones. This genome's genes are matched to them by orthology.
Class: Metabolism > Lipid metabolism

[Reactions]
* O-1-Alk-1-enyl-2-acyl-sn-glycero-3-phosphoethanolamine => 1-(1-Alkenyl)-sn-glycero-3-phosphoethanolamine. O-1-Alk-1-enyl-2-acyl-sn-glycero-3-phosphoethanolamine + H2O <=> 1-(1-Alkenyl)-sn-glycero-3-phosphoethanolamine + Carboxylate (R07379, EC 3.1.1.4). Catalysed by phospholipase A1/A2: A3780_25670.
* 1-Radyl-2-acyl-sn-glycero-3-phosphocholine => 1-Organyl-2-lyso-sn-glycero-3-phosphocholine. 1-Radyl-2-acyl-sn-glycero-3-phosphocholine + H2O <=> 1-Organyl-2-lyso-sn-glycero-3-phosphocholine + Carboxylate (R07387, EC 3.1.1.4). Catalysed by phospholipase A1/A2: A3780_25670.
